Organism: Amborella trichopoda
Source: MapMan bin assignment (PLAZA 5.0)

Component Tic32 (1):
ATR0680G311

Component Tic55 (1):
ATR0580G386

Component Tic62 (1):
ATR0733G035

MapMan bin: Protein translocation > chloroplast > inner envelope TIC translocation system > redox regulon complex
Identifier: 23.1.3.5
Parent bin: Protein translocation > chloroplast > inner envelope TIC translocation system
Child terms with annotated genes: Protein translocation > chloroplast > inner envelope TIC translocation system > redox regulon complex > component Tic32 (1); Protein translocation > chloroplast > inner envelope TIC translocation system > redox regulon complex > component Tic55 (1); Protein translocation > chloroplast > inner envelope TIC translocation system > redox regulon complex > component Tic62 (1)
